UDP-N-acetyl-alpha-D-glucosamine biosynthesis in Lonchura striata

Class: Nucleotide-sugar biosynthesis. Proteins placed by automatic annotation (unreviewed entries).

Sub-pathway: N-acetyl-alpha-D-glucosamine 1-phosphate from alpha-D-glucosamine 6-phosphate (route I)
Step 1 of 2: glucosamine-phosphate N-acetyltransferase (EC 2.3.1.4). Genes: GNPNAT1 (RLOC_00011381, A0A218UIC9)
  D-glucosamine 6-phosphate + acetyl-CoA = N-acetyl-D-glucosamine 6-phosphate + CoA + H(+) [RHEA:10292]
Step 2 of 2: phosphoacetylglucosamine mutase (EC 5.4.2.3). Genes: PGM3 (RLOC_00007326, A0A218VBM8)
  N-acetyl-alpha-D-glucosamine 1-phosphate = N-acetyl-D-glucosamine 6-phosphate [RHEA:23804]
